Organism: Spirodela polyrhiza
Source: MapMan bin assignment (PLAZA 5.0)

Plastidial (3):
Spipo30G0006700 Spipo22G0024400 Spipo6G0030100

Endoplasmic reticulum (8):
Spipo23G0004300, Spipo23G0014600, Spipo24G0001100, Spipo3G0111400, Spipo4G0068200, Spipo6G0033300, Spipo7G0013300, Spipo7G0051900

Mitochondrial lysophosphatidate (1):
Spipo6G0017900

Diacylglycerol kinase (4):
Spipo12G0052400, Spipo7G0003000, Spipo2G0088100, Spipo4G0083900

Lyso-glycerophospholipid acyltransferase (1):
Spipo5G0035000

MapMan bin: Lipid metabolism > glycerolipid biosynthesis > phosphatidate
Identifier: 5.2.1
Parent bin: Lipid metabolism > glycerolipid biosynthesis
Child terms with annotated genes: Lipid metabolism > glycerolipid biosynthesis > phosphatidate > plastidial phosphatidate biosynthesis (3); Lipid metabolism > glycerolipid biosynthesis > phosphatidate > endoplasmic reticulum phosphatidate biosynthesis (8); Lipid metabolism > glycerolipid biosynthesis > phosphatidate > mitochondrial lysophosphatidate biosynthesis (1); Lipid metabolism > glycerolipid biosynthesis > phosphatidate > diacylglycerol kinase (4); Lipid metabolism > glycerolipid biosynthesis > phosphatidate > lyso-glycerophospholipid acyltransferase (1)
